Organism: Beutenbergia cavernae DSM 12333. Proteins placed by automatic annotation (unreviewed entries).

Sub-pathway: (4-hydroxyphenyl)pyruvate from prephenate (NAD(+) route)
Step 1 of 1: prephenate dehydrogenase (EC 1.3.1.12). Genes: Bcav_2151 (C5C6J7)
  prephenate + NAD(+) = 3-(4-hydroxyphenyl)pyruvate + CO2 + NADH [RHEA:13869]

Pathway: L-tyrosine biosynthesis (amino-acid biosynthesis) in Beutenbergia cavernae DSM 12333.
